Organism: Solanum lycopersicum
Source: MapMan bin assignment (MapMan store resource 539)

Genes assigned to this bin (1):
- LOC101247104 (PHD finger-like domain-containing protein 5A)

MapMan bin: RNA processing > pre-RNA splicing > U2-type-intron-specific major spliceosome > U2 small nuclear ribonucleoprotein particle (snRNP) > splicing factor 3B complex > component SF3B7/SAP14b
Identifier: 16.1.1.2.4.7
Parent bin: RNA processing > pre-RNA splicing > U2-type-intron-specific major spliceosome > U2 small nuclear ribonucleoprotein particle (snRNP) > splicing factor 3B complex
